Organism: Homo sapiens
Evidence: text mining, prediction, high-throughput screens or automatic expansion of pathway diagrams; not curated as such by hand

Text-mined or predicted regulation:
1. EGR1 (Early growth response protein 1) regulates transcription of [this gene product] [PAZAR, DoRothEA confidence D; PMID 20690147]
2. Transcription factors without a cited paper, each regulates transcription of [this gene product]: CEBPA, CTCF, FOS, GATA2, HNF4A, PRDM14, RUNX1, TAL1 [PAZAR, DoRothEA confidence D]; E2F1 [HOCOMOCO, PAZAR, DoRothEA confidence C]

Target: NAA11
Identifier: Q9BSU3
Protein name: N-alpha-acetyltransferase 11